Riboflavin biosynthesis in Yersinia canariae

Class: Cofactor biosynthesis. Proteins placed by automatic annotation (unreviewed entries).

Sub-pathway: 2-hydroxy-3-oxobutyl phosphate from D-ribulose 5-phosphate
Step 1 of 1: 3,4-dihydroxy-2-butanone-4-phosphate synthase (EC 4.1.99.12). Genes: ribB (F0T03_18770, A0A857F3C8)
  D-ribulose 5-phosphate = (2S)-2-hydroxy-3-oxobutyl phosphate + formate + H(+) [RHEA:18457]

Sub-pathway: 5-amino-6-(D-ribitylamino)uracil from GTP
Step 1 of 4: GTP cyclohydrolase II (EC 3.5.4.25). Genes: ribA (F0T03_11175, A0A857F9S6)
  GTP + 4 H2O = 2,5-diamino-6-hydroxy-4-(5-phosphoribosylamino)-pyrimidine + formate + 2 phosphate + 3 H(+) [RHEA:23704]
Step 2 of 4: diaminohydroxyphosphoribosylaminopyrimidine deaminase (EC 3.5.4.26); 5-amino-6-(5-phosphoribosylamino)uracil reductase (EC 1.1.1.193). Genes: ribD (F0T03_16405, A0A857F2Z5)
  2,5-diamino-6-hydroxy-4-(5-phosphoribosylamino)-pyrimidine + H2O + H(+) = 5-amino-6-(5-phospho-D-ribosylamino)uracil + NH4(+) [RHEA:21868]
  5-amino-6-(5-phospho-D-ribitylamino)uracil + NADP(+) = 5-amino-6-(5-phospho-D-ribosylamino)uracil + NADPH + H(+) [RHEA:17845]

Sub-pathway: riboflavin from 2-hydroxy-3-oxobutyl phosphate and 5-amino-6-(D-ribitylamino)uracil
Step 1 of 2: 6,7-dimethyl-8-ribityllumazine synthase (EC 2.5.1.78). Genes: ribE (F0T03_16400, A0A857F1P8)
  (2S)-2-hydroxy-3-oxobutyl phosphate + 5-amino-6-(D-ribitylamino)uracil = 6,7-dimethyl-8-(1-D-ribityl)lumazine + phosphate + 2 H2O + H(+) [RHEA:26152]
Step 2 of 2: riboflavin synthase (EC 2.5.1.9). Genes: F0T03_10245 (A0A857EZE4)
  2 6,7-dimethyl-8-(1-D-ribityl)lumazine + H(+) = 5-amino-6-(D-ribitylamino)uracil + riboflavin [RHEA:20772]
